Xylene degradation - Streptococcus pyogenes MGAS5005 (serotype M1)
KEGG pathway spz00622
Organism: Streptococcus pyogenes MGAS5005 (serotype M1) (Prokaryotes > Bacteria > Bacilli > Streptococcus)
Genes are placed on KEGG's reference pathway by orthology. The organism may not use every step.
Class: Metabolism > Xenobiotics biodegradation and metabolism

Reactions:
  4-Methylcatechol => 2-Hydroxy-5-methyl-cis,cis-muconic semialdehyde. 4-Methylcatechol + Oxygen <=> 2-Hydroxy-5-methyl-cis,cis-muconic semialdehyde (R05295, EC 1.13.11.2). Catalysed by catechol 2,3-dioxygenase: M5005_Spy1787.
  2-Hydroxy-5-methyl-cis,cis-muconate <=> 2-Oxo-5-methyl-cis-muconate (R05389, EC 5.3.2.6). Catalysed by 4-oxalocrotonate tautomerase: M5005_Spy0861.
  2,3-Dihydroxytoluene => 2-Hydroxy-6-keto-2,4-heptadienoate. 2,3-Dihydroxytoluene + Oxygen <=> 2-Hydroxy-6-keto-2,4-heptadienoate (R04089, EC 1.13.11.2). Catalysed by catechol 2,3-dioxygenase: M5005_Spy1787.

Compounds on the reference map, across all species:
Pyruvate; Acetyl-CoA; Acetaldehyde; Propanoyl-CoA; Propanal; 2-Hydroxy-2,4-pentadienoate; Toluate; 2,3-Dihydroxytoluene; 4-Hydroxy-2-oxopentanoate; 2-Hydroxy-6-keto-2,4-heptadienoate; p-Cymene; p-Cumic alcohol; 4-Isopropylbenzaldehyde; p-Cumate; cis-2,3-Dihydroxy-2,3-dihydro-p-cumate; 2,3-Dihydroxy-p-cumate; 2-Hydroxy-3-carboxy-6-oxo-7-methylocta-2,4-dienoate; 2-Hydroxy-6-oxo-7-methylocta-2,4-dienoate; 1,6-Dihydroxy-5-methylcyclohexa-2,4-dienecarboxylate; cis-1,2-Dihydroxy-4-methylcyclohexa-3,5-diene-1-carboxylate; 4-Methylcatechol; 1,2-Dihydroxy-6-methylcyclohexa-3,5-dienecarboxylate; p-Xylene; 4-Methylbenzyl alcohol; p-Tolualdehyde; 2-Hydroxy-5-methyl-cis,cis-muconic semialdehyde; 4-Hydroxy-2-oxohexanoic acid; m-Xylene; 3-Methylbenzaldehyde; m-Methylbenzoate; o-Xylene; 2-Methylbenzyl alcohol; 2-Methylbenzaldehyde; o-Toluate; 3-Methylbenzyl alcohol; 2-Hydroxy-5-methyl-cis,cis-muconate; 2-Oxo-5-methyl-cis-muconate; 2-Hydroxy-cis-hex-2,4-dienoate

Related pathways:
  Glycolysis / Gluconeogenesis; Citrate cycle (TCA cycle); Propanoate metabolism
